Pyridoxine 5'-phosphate biosynthesis in Tepidimonas thermarum

Class: Cofactor biosynthesis. Proteins placed by automatic annotation (unreviewed entries).

Sub-pathway: pyridoxine 5'-phosphate from D-erythrose 4-phosphate
Step 5 of 5: pyridoxine 5'-phosphate synthase (EC 2.6.99.2). Genes: pdxJ (Tther_00459, A0A554X741)
  3-amino-2-oxopropyl phosphate + 1-deoxy-D-xylulose 5-phosphate = pyridoxine 5'-phosphate + phosphate + 2 H2O + H(+) [RHEA:15265]
